Cell cycle > mitosis and meiosis > metaphase to anaphase transition > Anaphase-Promoting Complex/Cyclosome (APC/C)-dependent ubiquitination > APC/C E3 ubiquitin ligase complex > platform subcomplex > APC4 component
Ostreococcus lucimarinus, MapMan bin assignment (Mercator4 X4, Ensembl Plants 39)

Identifier: 13.3.4.1.1.1.2
Parent bin: Cell cycle > mitosis and meiosis > metaphase to anaphase transition > Anaphase-Promoting Complex/Cyclosome (APC/C)-dependent ubiquitination > APC/C E3 ubiquitin ligase complex > platform subcomplex

Genes assigned to this bin (1):
- OSTLU_36151 (predicted protein)
